A KEGG organism pathway
Organism: Acinetobacter pittii (Prokaryotes > Bacteria > other Gammaproteobacteria > Acinetobacter)
The steps and any description are KEGG's general ones. This genome's genes are matched to them by orthology.

Reaction sequence 1:
1. Pyruvate + Thiamin diphosphate => 2-(alpha-Hydroxyethyl)thiamine diphosphate. Pyruvate + Thiamin diphosphate <=> 2-(alpha-Hydroxyethyl)thiamine diphosphate + CO2 (R00014, EC 1.2.4.1). Catalysed by pyruvate dehydrogenase E1 component: aceE (BDGL_002794).
2. 2-(alpha-Hydroxyethyl)thiamine diphosphate + Enzyme N6-(lipoyl)lysine <=> [Dihydrolipoyllysine-residue acetyltransferase] S-acetyldihydrolipoyllysine + Thiamin diphosphate (R03270, EC 1.2.4.1). Catalysed by pyruvate dehydrogenase E1 component: aceE.
3. [Dihydrolipoyllysine-residue acetyltransferase] S-acetyldihydrolipoyllysine <=> Acetyl-CoA + Enzyme N6-(dihydrolipoyl)lysine. Acetyl-CoA + Enzyme N6-(dihydrolipoyl)lysine <=> CoA + [Dihydrolipoyllysine-residue acetyltransferase] S-acetyldihydrolipoyllysine (R02569, EC 2.3.1.12). Catalysed by pyruvate dehydrogenase E2 component (dihydrolipoyllysine-residue acetyltransferase): acoC (BDGL_001063), aceF (BDGL_002793).
  Alternative to steps 1-3: Pyruvate => Acetyl-CoA. Pyruvate + CoA + NAD+ <=> Acetyl-CoA + CO2 + NADH + H+ (R00209, EC 1.2.1.104). Catalysed by pyruvate dehydrogenase E1 component: aceE; dihydrolipoyl dehydrogenase: acoD (BDGL_001064), pdhD (BDGL_002394), lpdG (BDGL_002147); pyruvate dehydrogenase E2 component (dihydrolipoyllysine-residue acetyltransferase): acoC, aceF.
4. Enzyme N6-(dihydrolipoyl)lysine <=> Enzyme N6-(lipoyl)lysine. Enzyme N6-(dihydrolipoyl)lysine + NAD+ <=> Enzyme N6-(lipoyl)lysine + NADH + H+ (R07618, EC 1.8.1.4). Catalysed by dihydrolipoyl dehydrogenase: acoD, pdhD, lpdG.

Reaction sequence 2:
1. Acetyl-CoA <=> Acetyl phosphate. Acetyl-CoA + Orthophosphate <=> CoA + Acetyl phosphate (R00230, EC 2.3.1.8). Catalysed by phosphate acetyltransferase: pta (BDGL_003394).
2. Acetyl phosphate <=> Acetate. ATP + Acetate <=> ADP + Acetyl phosphate (R00315, EC 2.7.2.1). Catalysed by acetate kinase: ackA (BDGL_003395).

Reaction sequence 3:
1. Phosphoenolpyruvate + CO2 => Oxaloacetate. Orthophosphate + Oxaloacetate <=> H2O + Phosphoenolpyruvate + CO2 (R00345, EC 4.1.1.31). Catalysed by phosphoenolpyruvate carboxylase: ppc (BDGL_002922).
2. Oxaloacetate <=> (S)-Malate. (S)-Malate + NAD+ <=> Oxaloacetate + NADH + H+ (R00342, EC 1.1.1.37). Catalysed by malate dehydrogenase: mdh (BDGL_002485).

Further reactions:
  (S)-Malate <=> Pyruvate + CO2. (S)-Malate + NADP+ <=> Pyruvate + CO2 + NADPH + H+ (R00216, EC 1.1.1.40). Catalysed by malate dehydrogenase (oxaloacetate-decarboxylating)(NADP+): maeB (BDGL_001831).
  Pyruvate <=> Phosphoenolpyruvate. ATP + Pyruvate + H2O <=> AMP + Phosphoenolpyruvate + Orthophosphate (R00199, EC 2.7.9.2). Catalysed by pyruvate, water dikinase: ppsA (BDGL_001652).
  Acetate <=> Acetyl adenylate. ATP + Acetate <=> Diphosphate + Acetyl adenylate (R00316, EC 6.2.1.1). Catalysed by acetyl-CoA synthetase: acsA (BDGL_003030), acsA2 (BDGL_002776).
  Acetyl adenylate <=> Acetyl-CoA. Acetyl adenylate + CoA <=> AMP + Acetyl-CoA (R00236, EC 6.2.1.1). Catalysed by acetyl-CoA synthetase: acsA, acsA2.
  Acetyl-CoA => Acetoacetyl-CoA. 2 Acetyl-CoA <=> CoA + Acetoacetyl-CoA (R00238, EC 2.3.1.9). Catalysed by acetyl-CoA C-acetyltransferase: thlA (BDGL_002304), fadA (BDGL_002313), thlA (BDGL_001094), fadI (BDGL_001535).
  Acetyl-CoA => (S)-Malate. (S)-Malate + CoA <=> Acetyl-CoA + H2O + Glyoxylate (R00472, EC 2.3.3.9). Catalysed by malate synthase: glcB (BDGL_000970).
  (S)-Malate <=> Pyruvate. (S)-Malate + NAD+ <=> Pyruvate + CO2 + NADH + H+ (R00214, EC 1.1.1.38). Catalysed by malate dehydrogenase (oxaloacetate-decarboxylating): sfcA (BDGL_003064).
  Acetate <=> Acetyl-CoA. Succinyl-CoA + Acetate <=> Acetyl-CoA + Succinate (R10343, EC 2.8.3.18). Catalysed by succinyl-CoA:acetate CoA-transferase: cat1 (BDGL_002696).
  Acetyl-CoA => Malonyl-CoA. ATP + Acetyl-CoA + HCO3- <=> ADP + Orthophosphate + Malonyl-CoA (R00742, EC 6.4.1.2). Catalysed by acetyl-CoA carboxylase, biotin carboxylase subunit: accC (BDGL_001507); acetyl-CoA carboxylase carboxyl transferase subunit alpha: accA (BDGL_003515); acetyl-CoA carboxylase carboxyl transferase subunit beta: accD (BDGL_002329); acetyl-CoA carboxylase biotin carboxyl carrier protein: accB (BDGL_001506); acetyl-CoA/propionyl-CoA/long-chain acyl-CoA carboxylase, biotin carboxylase, biotin carboxyl carrier protein: bccA (BDGL_000602).
  Acetyl-CoA => alpha-Isopropylmalate. alpha-Isopropylmalate + CoA <=> Acetyl-CoA + 3-Methyl-2-oxobutanoic acid + H2O (R01213, EC 2.3.3.13). Catalysed by 2-isopropylmalate synthase: leuA (BDGL_003385).
  Pyruvate <=> (R)-Lactate. (R)-Lactate + Quinone <=> Pyruvate + Hydroquinone (R11591, EC 1.1.5.12). Catalysed by D-lactate dehydrogenase (quinone): dld (BDGL_002994).
  (R)-Lactate <=> Pyruvate. (R)-Lactate + NAD+ <=> Pyruvate + NADH + H+ (R00704, EC 1.1.1.28). Catalysed by D-lactate dehydrogenase (quinone): dld.
  Oxaloacetate <=> Phosphoenolpyruvate. GTP + Oxaloacetate <=> GDP + Phosphoenolpyruvate + CO2 (R00431, EC 4.1.1.32). Catalysed by phosphoenolpyruvate carboxykinase (GTP): pckG (BDGL_002111).
  Oxaloacetate <=> Phosphoenolpyruvate. ITP + Oxaloacetate <=> IDP + Phosphoenolpyruvate + CO2 (R00726, EC 4.1.1.32). Catalysed by phosphoenolpyruvate carboxykinase (GTP): pckG.
  (S)-Malate <=> Fumarate. (S)-Malate <=> Fumarate + H2O (R01082, EC 4.2.1.2). Catalysed by fumarate hydratase, class I: fumA (BDGL_003393); fumarate hydratase, class II: fumC (BDGL_001475).
  (S)-Malate <=> Oxaloacetate. (S)-Malate + FAD <=> Oxaloacetate + FADH2 (R01257, EC 1.1.5.4). Catalysed by malate dehydrogenase (quinone): mqo (BDGL_000203).
  (S)-Lactate => Pyruvate. (S)-Lactate + 2 Ferricytochrome c <=> Pyruvate + 2 Ferrocytochrome c + 2 H+ (R00196, EC 1.1.2.3). Catalysed by L-lactate dehydrogenase (cytochrome): lldD (BDGL_002993).
  Ethanol <=> Acetaldehyde. Ethanol + NADP+ <=> Acetaldehyde + NADPH + H+ (R00746, EC 1.1.1.2). Catalysed by alcohol/geraniol dehydrogenase (NADP+): yjgB (BDGL_002906).
  Acetaldehyde <=> Acetate. Acetaldehyde + NAD+ + H2O <=> Acetate + NADH + H+ (R00710, EC 1.2.1.3). Catalysed by aldehyde dehydrogenase (NAD+): BDGL_001314.
  Acetaldehyde <=> Acetate. Acetaldehyde + NADP+ + H2O <=> Acetate + NADPH + H+ (R00711, EC 1.2.1.-). Catalysed by aldehyde dehydrogenase: aldA (BDGL_001587).
  Ethanol <=> Acetaldehyde. Ethanol + NAD+ <=> Acetaldehyde + NADH + H+ (R00754, EC 1.1.1.1). Catalysed by alcohol dehydrogenase: gbsB (BDGL_001524), dhaT (BDGL_002166); S-(hydroxymethyl)glutathione dehydrogenase / alcohol dehydrogenase: adhC (BDGL_001145); alcohol dehydrogenase: dhaT (BDGL_001584).
  (R)-S-Lactoylglutathione => (R)-Lactate. (R)-S-Lactoylglutathione + H2O <=> Glutathione + (R)-Lactate (R01736, EC 3.1.2.6). Catalysed by hydroxyacylglutathione hydrolase: gloB (BDGL_001680), ycbL (BDGL_003292).
  Methylglyoxal => (R)-Lactate. (R)-Lactate <=> Methylglyoxal + H2O (R09796, EC 4.2.1.130). Catalysed by D-lactate dehydratase / protein deglycase: hchA (BDGL_002217).
  (R)-S-Lactoylglutathione <=> Methylglyoxal. (R)-S-Lactoylglutathione <=> Glutathione + Methylglyoxal (R02530, EC 4.4.1.5). Catalysed by lactoylglutathione lyase: gloA (BDGL_001897).

Other genes on the map:
  tkrA (BDGL_001741): 2-keto-D-gluconate reductase [K00090; EC 1.1.1.79, 1.1.1.81, 1.1.1.215]

Compounds on the reference map, across all species:
Pyruvate; Acetyl-CoA; Acetate; Oxaloacetate; Succinate; Formate; Thiamin diphosphate; Phosphoenolpyruvate; Malonyl-CoA; Acetaldehyde; Fumarate; (S)-Malate; (S)-Lactate; Acetyl phosphate; (R)-Lactate; Acetoacetyl-CoA; (S)-Lactaldehyde; Ethanol; Methylglyoxal; (R)-Lactaldehyde; (R)-2-Hydroxybutane-1,2,4-tricarboxylate; (R)-2-Ethylmalate; alpha-Isopropylmalate; Acetylenedicarboxylate; (R)-S-Lactoylglutathione; 2-Hydroxyethylenedicarboxylate; 2-(alpha-Hydroxyethyl)thiamine diphosphate; Acetyl adenylate; 2-Propylmalate; Enzyme N6-(lipoyl)lysine; Enzyme N6-(dihydrolipoyl)lysine; [Dihydrolipoyllysine-residue acetyltransferase] S-acetyldihydrolipoyllysine

This pathway is Pyruvate metabolism - Acinetobacter pittii.
KEGG pathway acc00620
Class: Metabolism > Carbohydrate metabolism

Modules complete in this genome:
  Phosphate acetyltransferase-acetate kinase pathway, acetyl-CoA => acetate (M00579)
  CAM (Crassulacean acid metabolism), dark (M00168)
  Pyruvate oxidation, pyruvate => acetyl-CoA (M00307)

Related pathways:
  Glycolysis / Gluconeogenesis; Citrate cycle (TCA cycle); Fatty acid biosynthesis; Alanine, aspartate and glutamate metabolism; Glycine, serine and threonine metabolism; Valine, leucine and isoleucine biosynthesis; Lysine biosynthesis; Glyoxylate and dicarboxylate metabolism; Propanoate metabolism; Butanoate metabolism; Nicotinate and nicotinamide metabolism
